Organism: Leadbetterella byssophila DSM 17132. Proteins placed by automatic annotation (unreviewed entries).

Other members. Genes: glgB (Lbys_3517, E4RZ47)

Pathway: glycogen biosynthesis (glycan biosynthesis) in Leadbetterella byssophila DSM 17132.
